A KEGG organism pathway
Organism: Brasilonema octagenarum (Prokaryotes > Bacteria > Cyanobacteriota > Brasilonema)
The steps and any description are KEGG's general ones. This genome's genes are matched to them by orthology.
Only part of this genome's gene assignments is listed here.

Reactions
  L-Aspartate => Iminoaspartate. L-Aspartate + Oxygen <=> Iminoaspartate + Hydrogen peroxide (R00481, EC 1.4.3.16). Catalysed by L-aspartate oxidase: nadB (DP113_01905).
  Nicotinate D-ribonucleotide => Nicotinate D-ribonucleoside. Nicotinate D-ribonucleotide + H2O <=> Nicotinate D-ribonucleoside + Orthophosphate (R03346, EC 3.1.3.5). Catalysed by 5'/3'-nucleotidase: DP113_24515.
  Nicotinamide D-ribonucleotide => Nicotinamide-beta-riboside. Nicotinamide D-ribonucleotide + H2O <=> Nicotinamide-beta-riboside + Orthophosphate (R02323, EC 3.1.3.5). Catalysed by 5'/3'-nucleotidase: DP113_24515.

Name of this pathway: Nicotinate and nicotinamide metabolism - Brasilonema octagenarum
KEGG pathway box00760
Class: Metabolism > Metabolism of cofactors and vitamins
